Nucleotides and nucleic acids in Mycoplasma primatum ATCC 25948
Subsystem of EMBL GEMs Mycoplasma primatum ATCC 25948, a genome-scale metabolic model of Mycoplasma primatum ATCC 25948. It holds 6 reactions and 2 genes.
The model file names no subsystems; reactions are grouped by the subsystem or pathway that their identifiers have in BiGG, VMH, KEGG or MetaCyc, so a group may be only a fragment of its pathway.

- H2O + 3'-AMP => Adenosine + Phosphate in the cytosol. 3  nucleotidase  3  AMP (EC 3.1.3.6), encoded by WP_029513800.1.
- H2O + 3'-UMP => Phosphate + Uridine in the cytosol. 3  nucleotidase  3  UMP (EC 3.1.3.6), encoded by WP_029513800.1.
- H2O + 3'-cmp => Cytidine + Phosphate in the cytosol. 3  nucleotidase  3  cMP (EC 3.1.3.6), encoded by WP_029513800.1.
- H2O + 3'-GMP => Guanosine + Phosphate in the cytosol. 3  nucleotidase  guanosine 3  phosphate (EC 3.1.3.6), encoded by WP_029513800.1.
- ATP + Deoxycytidine => ADP + DCMP + H+ in the cytosol. Deoxycytidine kinase (EC 2.7.1.145, 2.7.1.213, 2.7.1.74), encoded by WP_029513455.1.
- DATP + NAD+ => DADP + H+ + NADP+ in the cytosol. NAD kinase  dATP (EC 2.7.1.23), no gene assigned.

Genes: WP_029513800.1, WP_029513455.1